Purine nucleoside salvage in Kaistella jeonii

Class: Purine metabolism. Proteins placed by automatic annotation (unreviewed entries).

Other members. Genes: OA86_03390 (A0A0C1D732)
